Clusters of the STRING functional association network
Organism: Zea mays

Mixed, incl. Ribosomal RNA small subunit methyltransferase E, and Pattern recognition receptor signaling pathway: A0A1D6MA16, MAPKKK, A0A1D6PW98, Pco126160, B6SR73_MAIZE
GATA transcription factor 26/27, and Divergent subfamily of APPLE domains: A0A1D6I421, Kik1, Pk3, A0A1D6JBJ0, A0A1D6QCL0
Mixed, incl. Predicted membrane protein, and Primary meristem tissue development: A0A1D6E699, A0A1D6EHJ1, A0A1D6FKP2, A0A1D6G352, LOC100383859, A0A1D6I553, A0A1D6J2I1, A0A1D6KM79, A0A1D6L562, A0A1D6LY80, A0A1D6MPM7, A0A1D6NRI5, A0A1D6PEN8, A0A1D6QKA1, B6T9J0_MAIZE, B8A2C1_MAIZE, K7U275_MAIZE
Peptidase S1, PA clan, chymotrypsin-like fold, and Primary meristem tissue development: A0A1D6FKP2, A0A1D6G352, LOC100383859, A0A1D6I553, A0A1D6NRI5
Mixed, incl. Primary meristem tissue development, and Peptidase S8, subtilisin, His-active site: A0A1D6E699, A0A1D6EHJ1, A0A1D6J2I1, A0A1D6PEN8, B8A2C1_MAIZE, K7U275_MAIZE
Mixed, incl. NMD3 family , and Proliferation-associated protein 2G4/ARX1: A0A1D6FAZ9, A0A1D6FFE3, A0A1D6G3M9, A0A1D6G425, A0A1D6GUE1, Pco134590, LOC100501989, A0A1D6KLY5, A0A1D6KLY7, A0A1D6LDL7, LOC103629872, A0A1D6M2M1, A0A1D6M5K0, A0A1D6MEH7, Pco078628, B4FIF8_MAIZE, B6TBW4_MAIZE, K7VGK6_MAIZE
Mixed, incl. PA2G4 family, and NOG, C-terminal: A0A1D6G3M9, Pco134590, A0A1D6KLY5, A0A1D6KLY7, LOC103629872, A0A1D6M2M1, A0A1D6M5K0, A0A1D6MEH7, Pco078628, B6TBW4_MAIZE
Mixed, incl. Kelch motif, and Zinc finger, MYND-type: A0A1D6GJT5, A0A1D6H393, A0A1D6JB98, A0A1D6JMZ2, A0A1D6PE28, B4FZP2_MAIZE
Mixed, incl. PA2G4 family, and NOG, C-terminal: Pco134590, A0A1D6KLY7, LOC103629872, Pco078628, B6TBW4_MAIZE
Mixed, incl. Alternative splicing regulator, and PAN-like domain: Pco116834, A0A1D6HLB4, A0A1D6HLB7, LOC103632842, LOC103633371, A0A1D6K567, A0A1D6N9M3, B4FJ02_MAIZE
Mixed, incl. CBS domain superfamily, and Glycogen recognition site of AMP-activated protein kinase: LOC103633559, LOC100193471, A0A1D6EAZ3, A0A1D6EEA4, A0A1D6EEX6, LOC103647023, A0A1D6EZM4, A0A1D6FU50, A0A1D6FYC2, A0A1D6G7Y4, A0A1D6GKB0, LOC103626125, A0A1D6GZV9, A0A1D6HG30, A0A1D6I396, A0A1D6I826, A0A1D6J1T0, A0A1D6J4A9, A0A1D6J6D5, Gpm775, A0A1D6K8A1, LOC118476100, A0A1D6KKX2, A0A1D6KQ33, A0A1D6KX43, A0A1D6KXW8, LOC103643820, A0A1D6LC79, A0A1D6LGU9, Gpm299b, LOC103651743, A0A1D6MN38, A0A1D6MNQ4, A0A1D6N844, A0A1D6NCZ5, A0A1D6NGB8, A0A1D6NHU7, A0A1D6NN49, A0A1D6NX95, A0A1D6P5E6, A0A1D6PKT0, A0A1D6Q1S7, A0A1X8KN25, Pco122768, B4FAB7_MAIZE, B4FDE5_MAIZE, B4FL38_MAIZE, Cl63836_1, B6SXQ4_MAIZE, Csu1026, Cl11049_1, B8A2S5_MAIZE, C0PKY5_MAIZE, K7U8M9_MAIZE, K7V271_MAIZE, adh1F
Mixed, incl. AMP binding, and Glycogen recognition site of AMP-activated protein kinase: LOC103633559, LOC100193471, A0A1D6EEA4, A0A1D6EEX6, LOC103647023, A0A1D6EZM4, A0A1D6FU50, A0A1D6FYC2, A0A1D6G7Y4, A0A1D6GKB0, A0A1D6GZV9, A0A1D6HG30, A0A1D6I396, A0A1D6I826, A0A1D6J1T0, A0A1D6J4A9, A0A1D6J6D5, Gpm775, A0A1D6K8A1, LOC118476100, A0A1D6KKX2, A0A1D6KQ33, A0A1D6KX43, A0A1D6KXW8, LOC103643820, A0A1D6LC79, A0A1D6LGU9, Gpm299b, LOC103651743, A0A1D6MN38, A0A1D6N844, A0A1D6NCZ5, A0A1D6NGB8, A0A1D6NN49, A0A1D6NX95, A0A1D6P5E6, A0A1D6PKT0, A0A1D6Q1S7, A0A1X8KN25, Pco122768, B4FAB7_MAIZE, B4FDE5_MAIZE, B4FL38_MAIZE, Csu1026, Cl11049_1, B8A2S5_MAIZE, C0PKY5_MAIZE, K7U8M9_MAIZE, K7V271_MAIZE, adh1F
Mixed, incl. AMP binding, and Glycogen recognition site of AMP-activated protein kinase: LOC103633559, LOC100193471, A0A1D6EEA4, A0A1D6EEX6, A0A1D6EZM4, A0A1D6FU50, A0A1D6FYC2, A0A1D6G7Y4, A0A1D6GKB0, A0A1D6GZV9, A0A1D6HG30, A0A1D6I396, A0A1D6I826, A0A1D6J1T0, A0A1D6J4A9, A0A1D6J6D5, Gpm775, A0A1D6K8A1, LOC118476100, A0A1D6KQ33, A0A1D6KX43, A0A1D6KXW8, LOC103643820, A0A1D6LC79, Gpm299b, LOC103651743, A0A1D6MN38, A0A1D6N844, A0A1D6NCZ5, A0A1D6NGB8, A0A1D6NN49, A0A1D6P5E6, A0A1D6PKT0, A0A1D6Q1S7, Pco122768, B4FAB7_MAIZE, B4FDE5_MAIZE, B4FL38_MAIZE, Csu1026, Cl11049_1, B8A2S5_MAIZE, C0PKY5_MAIZE, K7U8M9_MAIZE, adh1F
Mixed, incl. Cellular response to glucose starvation, and Glycogen recognition site of AMP-activated protein kinase: LOC103633559, LOC100193471, A0A1D6EEA4, A0A1D6EEX6, A0A1D6EZM4, A0A1D6FU50, A0A1D6FYC2, A0A1D6G7Y4, A0A1D6GKB0, A0A1D6GZV9, A0A1D6HG30, A0A1D6I396, A0A1D6J4A9, A0A1D6J6D5, Gpm775, A0A1D6K8A1, LOC118476100, A0A1D6KQ33, A0A1D6KX43, LOC103643820, A0A1D6LC79, Gpm299b, LOC103651743, A0A1D6MN38, A0A1D6N844, A0A1D6NCZ5, A0A1D6NN49, A0A1D6P5E6, A0A1D6PKT0, A0A1D6Q1S7, Pco122768, B4FAB7_MAIZE, B4FDE5_MAIZE, Cl11049_1, B8A2S5_MAIZE, C0PKY5_MAIZE
Mixed, incl. Cellular response to glucose starvation, and Amylopectin binding: LOC103633559, LOC100193471, A0A1D6EEA4, A0A1D6EEX6, A0A1D6FU50, A0A1D6FYC2, A0A1D6G7Y4, A0A1D6GKB0, A0A1D6HG30, A0A1D6I396, A0A1D6J4A9, A0A1D6J6D5, Gpm775, LOC118476100, A0A1D6KQ33, A0A1D6KX43, LOC103643820, A0A1D6LC79, Gpm299b, A0A1D6MN38, A0A1D6N844, A0A1D6NCZ5, A0A1D6NN49, A0A1D6P5E6, A0A1D6PKT0, Pco122768, B4FAB7_MAIZE, B4FDE5_MAIZE, Cl11049_1, B8A2S5_MAIZE, C0PKY5_MAIZE
Mixed, incl. Cellular response to glucose starvation, and Amylopectin binding: LOC100193471, A0A1D6EEA4, A0A1D6EEX6, A0A1D6FU50, A0A1D6FYC2, A0A1D6G7Y4, A0A1D6GKB0, A0A1D6HG30, A0A1D6I396, A0A1D6J4A9, A0A1D6J6D5, Gpm775, LOC118476100, A0A1D6KQ33, A0A1D6KX43, LOC103643820, A0A1D6LC79, Gpm299b, A0A1D6N844, A0A1D6NCZ5, A0A1D6P5E6, Pco122768, B4FAB7_MAIZE, B4FDE5_MAIZE, B8A2S5_MAIZE, C0PKY5_MAIZE
Cellular response to glucose starvation, and Amylopectin binding: LOC100193471, A0A1D6EEA4, A0A1D6FU50, A0A1D6FYC2, A0A1D6G7Y4, A0A1D6GKB0, A0A1D6J4A9, A0A1D6J6D5, Gpm775, LOC118476100, A0A1D6KQ33, A0A1D6KX43, LOC103643820, A0A1D6LC79, Gpm299b, A0A1D6N844, A0A1D6NCZ5, B4FAB7_MAIZE, B4FDE5_MAIZE, B8A2S5_MAIZE, C0PKY5_MAIZE
Cellular response to glucose starvation, and Amylopectin binding: A0A1D6FYC2, A0A1D6G7Y4, A0A1D6GKB0, A0A1D6J4A9, A0A1D6J6D5, Gpm775, LOC118476100, A0A1D6KQ33, A0A1D6KX43, A0A1D6LC79, Gpm299b, A0A1D6NCZ5, B4FAB7_MAIZE, B8A2S5_MAIZE, C0PKY5_MAIZE
Cellular response to glucose starvation: A0A1D6FYC2, A0A1D6G7Y4, A0A1D6J4A9, A0A1D6J6D5, Gpm775, LOC118476100, A0A1D6KQ33, A0A1D6LC79, A0A1D6NCZ5, C0PKY5_MAIZE
Maltose binding, and CBS domain: A0A1D6J6D5, Gpm775, A0A1D6LC79, A0A1D6NCZ5, C0PKY5_MAIZE
Mixed, incl. NLE (NUC135) domain, and Phytol kinase activity: A0A1D6G3M9, A0A1D6KLY5, A0A1D6M2M1, A0A1D6M5K0, A0A1D6MEH7
Mo25-like, and Kinase associated domain 1: A0A1D6F2I6, A0A1D6K3T6, Cl28036_1b, C0PHH2_MAIZE, SnrK1
Calcineurin B-like, and NAF domain: LOC107521948, A0A1D6HSH6, A0A1D6IWA6, A0A1D6IY43, LOC103629772, A0A1D6MA49, A0A1D6MVT1, A0A1D6NKC2, A0A1D6NLC2, A0A1X7YE88, A0A1X7YIU3, B4FH33_MAIZE, B6SPQ5_MAIZE, IDP1992, K7TIV7_MAIZE, K7UR84_MAIZE
Calcineurin B-like, and Inorganic cation import across plasma membrane: A0A1D6HSH6, A0A1D6IWA6, A0A1D6IY43, LOC103629772, A0A1D6MA49, A0A1D6NKC2, A0A1D6NLC2, A0A1X7YE88, A0A1X7YIU3, B4FH33_MAIZE
Calcineurin B-like, and NAF domain: LOC103629772, A0A1D6MA49, A0A1D6NKC2, A0A1D6NLC2, A0A1X7YIU3
Calcineurin B-like, and NAF domain: LOC107521948, A0A1D6MVT1, B6SPQ5_MAIZE, IDP1992, K7TIV7_MAIZE, K7UR84_MAIZE
ASC domain superfamily, and Glutathione S-transferase Omega/Tau-like: LOC103647293, LOC107648857, LOC103633589, LOC103634586, A0A1D6K748, LOC100280100, LOC100192956, A0A1D6MZI8, LOC103650740, A0A1D6PMP0, B4FB36_MAIZE, B4FFD1_MAIZE, B4FSR6_MAIZE, B6TF90_MAIZE, B8A088_MAIZE, Q9FQA5_MAIZE
ASC domain superfamily, and Glutathione S-transferase Omega/Tau-like: LOC103647293, LOC103633589, LOC103634586, A0A1D6K748, LOC100192956, A0A1D6MZI8, A0A1D6PMP0, B4FFD1_MAIZE, B4FSR6_MAIZE, B6TF90_MAIZE, Q9FQA5_MAIZE
Association with the SNF1 complex (ASC) domain, and Transcriptional activator Hac1/HY5: LOC103634586, LOC100192956, A0A1D6PMP0, B6TF90_MAIZE, Q9FQA5_MAIZE
NMD3 family , and Regulation of ribosome biogenesis: A0A1D6G425, LOC100501989, A0A1D6LDL7, B4FIF8_MAIZE, K7VGK6_MAIZE
Ethylene-responsive protein kinase Le-CTR1, and Hsp90 protein binding: A0A1D6PSW2, A0A1D6QPV0, LOC103654795, Pco108608b, C0P3A2_MAIZE
rRNA primary transcript binding, and NAF domain: LOC100285849, B4F8M2_MAIZE, B4FX20_MAIZE, B4FXF2_MAIZE, Cipk31
Autophagosome organization, and Autophagy: A0A096QVQ0, A0A1D6DSX8, A0A1D6E8G4, A0A1D6EHT8, Pco136400, A0A1D6FER6, A0A1D6FPD2, A0A1D6FPV5, A0A1D6G4V5, A0A1D6GJM9, A0A1D6GYQ1, Umc2637, A0A1D6H2S9, A0A1D6HEP4, A0A1D6HN15, A0A1D6HN57, A0A1D6HNA8, A0A1D6HQC9, A0A1D6IRB5, A0A1D6IYD0, A0A1D6J5V3, A0A1D6J9D4, A0A1D6JW13, A0A1D6JXN5, A0A1D6K2Z0, A0A1D6KJ13, A0A1D6LWI6, A0A1D6M6C1, A0A1D6N9P1, LOC109942396, A0A1D6PDU4, A0A1D6PGV6, A0A1D6Q0F2, A0A1D6QC47, A0A1D6QI75, A0A1X7YG11, Gpm907b, B4FRB9_MAIZE, Atg8e, B6SMA0_MAIZE, IDP1471, Atg12, B6UB16_MAIZE, Atg7, C0HEV5_MAIZE, C0PDQ4_MAIZE, Si486076e09b, Si945024a11, AI920398, C4J4S6_MAIZE, TIDP2822, K7U7I6_MAIZE, K7UHG9_MAIZE, K7UPK8_MAIZE, K7W1X5_MAIZE, atg6
Autophagosome organization, and Autophagy: A0A096QVQ0, A0A1D6DSX8, A0A1D6E8G4, A0A1D6EHT8, Pco136400, A0A1D6FPD2, A0A1D6FPV5, A0A1D6G4V5, A0A1D6GJM9, A0A1D6GYQ1, Umc2637, A0A1D6H2S9, A0A1D6HEP4, A0A1D6HN15, A0A1D6HN57, A0A1D6HNA8, A0A1D6HQC9, A0A1D6IRB5, A0A1D6IYD0, A0A1D6J5V3, A0A1D6JW13, A0A1D6JXN5, A0A1D6K2Z0, A0A1D6KJ13, A0A1D6M6C1, A0A1D6PDU4, A0A1D6PGV6, A0A1D6Q0F2, A0A1D6QC47, A0A1D6QI75, A0A1X7YG11, Gpm907b, B4FRB9_MAIZE, Atg8e, B6SMA0_MAIZE, IDP1471, Atg12, Atg7, C0HEV5_MAIZE, C0PDQ4_MAIZE, Si486076e09b, Si945024a11, AI920398, TIDP2822, K7U7I6_MAIZE, K7UHG9_MAIZE, K7UPK8_MAIZE, K7W1X5_MAIZE, atg6
Autophagy - other, and RHO GTPases Activate NADPH Oxidases: A0A096QVQ0, A0A1D6DSX8, A0A1D6E8G4, Pco136400, A0A1D6FPD2, A0A1D6G4V5, A0A1D6GJM9, A0A1D6GYQ1, A0A1D6HN15, A0A1D6HNA8, A0A1D6HQC9, A0A1D6IRB5, A0A1D6J5V3, A0A1D6JW13, A0A1D6K2Z0, A0A1D6KJ13, A0A1D6M6C1, A0A1D6Q0F2, A0A1D6QC47, A0A1D6QI75, A0A1X7YG11, Atg8e, B6SMA0_MAIZE, IDP1471, Atg12, Atg7, C0HEV5_MAIZE, C0PDQ4_MAIZE, Si486076e09b, Si945024a11, K7W1X5_MAIZE, atg6
Phosphatidylinositol 3-kinase complex, class III, type I, and Autophagosome: A0A096QVQ0, A0A1D6E8G4, Pco136400, A0A1D6FPD2, A0A1D6G4V5, A0A1D6GJM9, A0A1D6GYQ1, A0A1D6HN15, A0A1D6HNA8, A0A1D6HQC9, A0A1D6IRB5, A0A1D6J5V3, A0A1D6JW13, A0A1D6K2Z0, A0A1D6M6C1, A0A1D6Q0F2, A0A1D6QC47, A0A1D6QI75, B6SMA0_MAIZE, Atg12, Atg7, C0HEV5_MAIZE, C0PDQ4_MAIZE, Si486076e09b, Si945024a11, K7W1X5_MAIZE, atg6
Autophagosome assembly, and Next to BRCA1, central domain: A0A096QVQ0, A0A1D6E8G4, Pco136400, A0A1D6G4V5, A0A1D6GJM9, A0A1D6GYQ1, A0A1D6HN15, A0A1D6HQC9, A0A1D6JW13, A0A1D6Q0F2, B6SMA0_MAIZE, Atg12, Atg7, C0PDQ4_MAIZE, Si486076e09b, Si945024a11
Autophagy-related protein 3, and Ubiquitin-like autophagy protein Apg12: A0A096QVQ0, Pco136400, A0A1D6G4V5, A0A1D6GJM9, A0A1D6GYQ1, A0A1D6HN15, A0A1D6HQC9, Atg12, Atg7, Si486076e09b
Autophagy-related protein 16, and Isopeptide bond: A0A1D6GJM9, A0A1D6GYQ1, A0A1D6HN15, Atg12, Si486076e09b
Mixed, incl. Next to BRCA1, central domain, and Phosphoinositide 3-kinase family, accessory domain (PIK domain): A0A1D6E8G4, A0A1D6JW13, A0A1D6Q0F2, B6SMA0_MAIZE, C0PDQ4_MAIZE, Si945024a11
